Naphthalene degradation - Nocardiopsis gilva
KEGG pathway ngv00626
Organism: Nocardiopsis gilva (Prokaryotes > Bacteria > Actinomycetota > Nocardiopsis)
Genes are placed on KEGG's reference pathway by orthology. The organism may not use every step.
Class: Metabolism > Xenobiotics biodegradation and metabolism

Reactions
* 1-Hydroxymethylnaphthalene => 1-Naphthaldehyde. 1-Hydroxymethylnaphthalene + NAD+ <=> 1-Naphthaldehyde + NADH + H+ (R06917, EC 1.1.1.1). Catalysed by S-(hydroxymethyl)glutathione dehydrogenase / alcohol dehydrogenase: CDO52_09375.
* (2-Naphthyl)methanol => 2-Naphthaldehyde. (2-Naphthyl)methanol + NAD+ <=> 2-Naphthaldehyde + NADH + H+ (R06927, EC 1.1.1.1). Catalysed by S-(hydroxymethyl)glutathione dehydrogenase / alcohol dehydrogenase: CDO52_09375.
